Cellular respiration > oxidative phosphorylation > NADH dehydrogenase complex > non-core modules > carbonic anhydrase module
Lotus japonicus, MapMan bin assignment (MapMan store resource 543)

Identifier: 2.4.1.4.10
Parent bin: Cellular respiration > oxidative phosphorylation > NADH dehydrogenase complex > non-core modules
Child terms with annotated genes: Cellular respiration > oxidative phosphorylation > NADH dehydrogenase complex > non-core modules > carbonic anhydrase module > component CA (2); Cellular respiration > oxidative phosphorylation > NADH dehydrogenase complex > non-core modules > carbonic anhydrase module > component CAL (3)

Cellular respiration > oxidative phosphorylation > NADH dehydrogenase complex > non-core modules > carbonic anhydrase module > component CA (2):
lotjagi2g1v0387900, lotjagi1g1v0420300

Cellular respiration > oxidative phosphorylation > NADH dehydrogenase complex > non-core modules > carbonic anhydrase module > component CAL (3):
- lotjagi1g1v0420300
- lotjagi2g1v0387900
- lotjagi4g1v0418000
